Organism: Asparagus officinalis
Source: MapMan bin assignment (PLAZA 5.0)

Genes assigned to this bin (1):
- evm.TU.AsparagusV1_03.3026.V1.1

MapMan bin: Protein modification > acetylation > NatA N-terminal acetylase complex > auxiliary component NAA15
Identifier: 18.2.1.2
Parent bin: Protein modification > acetylation > NatA N-terminal acetylase complex
